One subsystem of EMBL GEMs Crocinitomix catalasitica ATCC 23190, a genome-scale metabolic model of Crocinitomix catalasitica ATCC 23190: 7 reactions and 7 genes.
The model file names no subsystems; reactions are grouped by the subsystem or pathway that their identifiers have in BiGG, VMH, KEGG or MetaCyc, so a group may be only a fragment of its pathway.

1. Acetyl CoA C acyltransferase  decanoyl CoA, EC 2.3.1.16
   Acetyl-CoA + Decanoyl CoA ⇌ 3-Oxododecanoyl-CoA + Coenzyme A  (cytosol)
   Genes: WP_027419297.1

2. Acetyl CoA C acyltransferase  dodecanoyl CoA
   Acetyl-CoA + Dodecanoyl CoA n C120CoA ⇌ 3-Oxotetradecanoyl-CoA + Coenzyme A  (cytosol)
   Genes: WP_027419297.1

3. Acyl CoA dehydrogenase  2 methylbutnoyl CoA, EC 1.3.99.2
   O2 + 2 2-Methylbutanoyl-CoA → 2 H2O + 2 Trans-2-Methylbut-2-enoyl-CoA  (cytosol)
   Genes: WP_027419295.1

4. Acyl CoA dehydrogenase  decanoyl CoA, EC 1.1.1, 1.3.99.3
   Nicotinamide adenine dinucleotide + Decanoyl CoA ⇌ Trans-Dec-2-enoyl-CoA + H+ + Nicotinamide adenine dinucleotide - reduced  (cytosol)
   Genes: WP_027418930.1 or WP_027421009.1

5. Acyl CoA dehydrogenase  dodecanoyl CoA
   Nicotinamide adenine dinucleotide + Dodecanoyl CoA n C120CoA ⇌ H+ + Nicotinamide adenine dinucleotide - reduced + Trans Dodec 2 enoyl CoA  (cytosol)
   Genes: WP_027418930.1 or WP_027421009.1

6. 3 hydroxyacyl CoA dehydrogenase
   Nicotinamide adenine dinucleotide + 3-Hydroxy-2-methylpropanoate → H+ + Nicotinamide adenine dinucleotide - reduced + S Methylmalonate semialdehyde  (cytosol)
   Genes: WP_027419299.1

7. B-ketoacyl synthetase (n-C14:0), EC 2.3.1.41
   Acetyl-CoA + 17 H+ + 6 Malonyl-CoA + 12 Nicotinamide adenine dinucleotide phosphate - reduced → 6 CO2 + 7 Coenzyme A + 5 H2O + 12 Nicotinamide adenine dinucleotide phosphate + Tetradecanoate (n-C14:0)  (cytosol)
   Genes: WP_027418775.1 and WP_027421375.1

Genes: WP_027419297.1, WP_027419295.1, WP_027418930.1, WP_027421009.1, WP_027419299.1, WP_027418775.1, WP_027421375.1

Subsystem: Lipids